Peptidyl-diphthamide biosynthesis in Clunio marinus

Class: Protein modification. Proteins placed by automatic annotation (unreviewed entries).

Member: diphthine--ammonia ligase (EC 6.3.1.14). Genes: CLUMA_CG012131 (A0A1J1IFH5)
  diphthine-[translation elongation factor 2] + NH4(+) + ATP = diphthamide-[translation elongation factor 2] + AMP + diphosphate + H(+) [RHEA:19753]
Member: 2-(3-amino-3-carboxypropyl)histidine synthase (EC 2.5.1.108). Genes: CLUMA_CG017910 (A0A1J1J1X5)
  L-histidyl-[translation elongation factor 2] + S-adenosyl-L-methionine = 2-[(3S)-amino-3-carboxypropyl]-L-histidyl-[translation elongation factor 2] + S-methyl-5'-thioadenosine + H(+) [RHEA:36783]
Member: diphthine methyl ester synthase (EC 2.1.1.314). Genes: putative Diphthine synthase (CLUMA_CG020146, A0A1J1J8C4)
  2-[(3S)-amino-3-carboxypropyl]-L-histidyl-[translation elongation factor 2] + 4 S-adenosyl-L-methionine = diphthine methyl ester-[translation elongation factor 2] + 4 S-adenosyl-L-homocysteine + 3 H(+) [RHEA:42652]
